# Steroid degradation - Ralstonia syzygii subsp. celebesensis
KEGG pathway rsg00984
Organism: Ralstonia syzygii subsp. celebesensis (Prokaryotes > Bacteria > Betaproteobacteria > Ralstonia)
Genes are placed on KEGG's reference pathway by orthology. The organism may not use every step.
Only part of this genome's gene assignments is listed here.
Class: Metabolism > Xenobiotics biodegradation and metabolism

Reactions
- 3-[(3aS,4S,5R,7aS)-5-Hydroxy-7a-methyl-1-oxooctahydro-1H-inden-4-yl]-3-oxopropanoyl-CoA => Acetyl-CoA + (3aS,4S,5R,7aS)-5-Hydroxy-7a-methyl-1-oxooctahydro-1H-indene-4-carboxyl-CoA. 3-[(3aS,4S,5R,7aS)-5-Hydroxy-7a-methyl-1-oxooctahydro-1H-inden-4-yl]-3-oxopropanoyl-CoA + CoA <=> (3aS,4S,5R,7aS)-5-Hydroxy-7a-methyl-1-oxooctahydro-1H-indene-4-carboxyl-CoA + Acetyl-CoA (R13479, EC 2.3.1.16). Catalysed by acetyl-CoA acyltransferase: JK151_00485.
- 9-Carboxy-6-methyl-3,7-dioxononanoyl-CoA => Acetyl-CoA + 7-Carboxy-4-methyl-5-oxoheptanoyl-CoA. 9-Carboxy-6-methyl-3,7-dioxononanoyl-CoA + CoA <=> 7-Carboxy-4-methyl-5-oxoheptanoyl-CoA + Acetyl-CoA (R13483, EC 2.3.1.16). Catalysed by acetyl-CoA acyltransferase: JK151_00485.
- (25R)-3-Oxocholest-4-en-26-oyl-CoA <=> (25S)-3-Oxocholest-4-en-26-oyl-CoA (R13462, EC 5.1.99.4). Catalysed by alpha-methylacyl-CoA racemase: JK151_11180.
- 3,24-Dioxocholest-4-en-26-oyl-CoA => Propanoyl-CoA + 3-Oxochol-4-en-24-oyl-CoA. 3,24-Dioxocholest-4-en-26-oyl-CoA + CoA <=> 3-Oxochol-4-en-24-oyl-CoA + Propanoyl-CoA (R13467, EC 2.3.1.16). Catalysed by acetyl-CoA acyltransferase: JK151_00485.
- 3,22-Dioxochol-4-en-24-oyl-CoA => Acetyl-CoA + 3-Oxopregnene-20-carboxyl-CoA. 3,22-Dioxochol-4-en-24-oyl-CoA + CoA <=> 3-Oxopregnene-20-carboxyl-CoA + Acetyl-CoA (R13471, EC 2.3.1.16). Catalysed by acetyl-CoA acyltransferase: JK151_00485.
